# Carotenoid biosynthesis - Priestia megaterium QM B1551
KEGG pathway bmq00906
Organism: Priestia megaterium QM B1551 (Prokaryotes > Bacteria > Bacilli > Priestia)
The steps and any description are KEGG's general ones. This genome's genes are matched to them by orthology.
Class: Metabolism > Metabolism of terpenoids and polyketides

## Staphyloxanthin biosynthesis, bacteria, farnesyl-PP => staphyloxanthin (module M01038, partly present)
Step 1: trans,trans-Farnesyl diphosphate => Presqualene diphosphate. 2 trans,trans-Farnesyl diphosphate <=> Diphosphate + Presqualene diphosphate (R00702, EC 2.5.1.96). Catalysed by 4,4'-diapophytoene synthase: BMQ_0656.
Step 2: Presqualene diphosphate => 4,4'-Diapophytoene. Presqualene diphosphate <=> 4,4'-Diapophytoene + Diphosphate (R09793, EC 2.5.1.96). Catalysed by 4,4'-diapophytoene synthase: BMQ_0656.
Step 3: 4,4'-Diapophytoene => 4,4'-Diaponeurosporene. 4,4'-Diapophytoene + 3 FAD <=> 4,4'-Diaponeurosporene + 3 FADH2 (R07653, EC 1.3.8.2). Catalysed by 4,4'-diapophytoene desaturase: crtI (BMQ_0654).
Step 4: 4,4'-Diaponeurosporene => 4,4'-Diaponeurosporen-4-al. 4,4'-Diaponeurosporene + 2 Reduced acceptor + 2 Oxygen <=> 4,4'-Diaponeurosporen-4-al + 2 Acceptor + 3 H2O (R09727, EC 1.14.99.44). Catalysed by diapolycopene oxygenase: crtI (BMQ_2021), BMQ_2949.
Step 5: 4,4'-Diaponeurosporen-4-al => 4,4'-Diaponeurosporenic acid. 4,4'-Diaponeurosporen-4-al + Reduced acceptor + Oxygen <=> 4,4'-Diaponeurosporenic acid + Acceptor + H2O (R09728, EC 1.2.99.-). Catalysed by diapolycopene oxygenase: crtI, BMQ_2949.
Step 6: 4,4'-Diaponeurosporenic acid <=> Glucosyl-4,4'-diaponeurosporenoate (R07655, EC 2.4.1.-). Catalysed by 4,4'-diaponeurosporenoate glycosyltransferase: BMQ_2022.
Step 7: Glucosyl-4,4'-diaponeurosporenoate <=> Staphyloxanthin (R07656, EC 2.3.1.-). Catalysed by glycosyl-4,4'-diaponeurosporenoate acyltransferase: BMQ_2023.

## Further reactions
15-cis-Phytoene => all-trans-Phytofluene. 15-cis-Phytoene + Acceptor <=> all-trans-Phytofluene + Reduced acceptor (R09692, EC 1.3.99.28, 1.3.99.29, 1.3.99.31). Catalysed by phytoene desaturase: crtI (BMQ_0655).
all-trans-Phytofluene => all-trans-zeta-Carotene. all-trans-Phytofluene + Acceptor <=> all-trans-zeta-Carotene + Reduced acceptor (R04787, EC 1.3.99.28, 1.3.99.29, 1.3.99.31). Catalysed by phytoene desaturase: crtI.
all-trans-zeta-Carotene => all-trans-Neurosporene. all-trans-zeta-Carotene + Reduced acceptor + Oxygen <=> all-trans-Neurosporene + 2 H2O + Acceptor (R04798, EC 1.3.99.26, 1.3.99.28, 1.3.99.31). Catalysed by phytoene desaturase: crtI.
all-trans-Neurosporene => Lycopene. all-trans-Neurosporene + Reduced acceptor + Oxygen <=> Lycopene + Acceptor + 2 H2O (R04800, EC 1.3.99.26, 1.3.99.31). Catalysed by phytoene desaturase: crtI.
4,4'-Diaponeurosporene => 4,4'-Diaponeurosporenic acid. 4,4'-Diaponeurosporene + 3 Reduced acceptor + 3 Oxygen <=> 4,4'-Diaponeurosporenic acid + 3 Acceptor + 4 H2O (R07654). Catalysed by diapolycopene oxygenase: crtI, BMQ_2949.
4,4'-Diaponeurosporene => 4,4'-Diapolycopene. 4,4'-Diaponeurosporene + FAD <=> 4,4'-Diapolycopene + FADH2 (R09746, EC 1.3.8.2). Catalysed by 4,4'-diapophytoene desaturase: crtI.
4,4'-Diapolycopene => 4,4'-Diapolycopenedial. 4,4'-Diapolycopene + 4 Reduced acceptor + 4 Oxygen <=> 4,4'-Diapolycopenedial + 4 Acceptor + 6 H2O (R09671, EC 1.14.99.44). Catalysed by diapolycopene oxygenase: crtI, BMQ_2949.
